Peptidoglycan biosynthesis in Pseudomonas mosselii

Class: Cell wall biogenesis. Proteins placed by automatic annotation (unreviewed entries).

Member: D-alanine--D-alanine ligase (EC 6.3.2.4). Genes: ddl (FEM01_13105, A0A5R8Z326)
  2 D-alanine + ATP = D-alanyl-D-alanine + ADP + phosphate + H(+) [RHEA:11224]
Member: UDP-N-acetylmuramate dehydrogenase (EC 1.3.1.98). Genes: murB (FEM01_20445, A0A5R8YNR2)
  UDP-N-acetyl-alpha-D-muramate + NADP(+) = UDP-N-acetyl-3-O-(1-carboxyvinyl)-alpha-D-glucosamine + NADPH + H(+) [RHEA:12248]
Member: glutamate racemase (EC 5.1.1.3). Genes: murI (FEM01_08590, A0A5R8ZE15)
  L-glutamate = D-glutamate [RHEA:12813]
Member: UDP-N-acetylmuramoyl-L-alanine--D-glutamate ligase (EC 6.3.2.9). Genes: murD (FEM01_13085, A0A5R8Z308)
  UDP-N-acetyl-alpha-D-muramoyl-L-alanine + D-glutamate + ATP = UDP-N-acetyl-alpha-D-muramoyl-L-alanyl-D-glutamate + ADP + phosphate + H(+) [RHEA:16429]
Member: UDP-N-acetylglucosamine 1-carboxyvinyltransferase (EC 2.5.1.7). Genes: murA (FEM01_07655, A0A5R8ZDI7)
  phosphoenolpyruvate + UDP-N-acetyl-alpha-D-glucosamine = UDP-N-acetyl-3-O-(1-carboxyvinyl)-alpha-D-glucosamine + phosphate [RHEA:18681]
Member: UDP-N-acetylmuramate--L-alanine ligase (EC 6.3.2.8). Genes: murC (FEM01_13100, A0A5R8Z2T8)
  UDP-N-acetyl-alpha-D-muramate + L-alanine + ATP = UDP-N-acetyl-alpha-D-muramoyl-L-alanine + ADP + phosphate + H(+) [RHEA:23372]
Member: UDP-N-acetylmuramoyl-L-alanyl-D-glutamate--2,6-diaminopimelate ligase (EC 6.3.2.13). Genes: murE (FEM01_13070, A0A5R8Z5A5)
  UDP-N-acetyl-alpha-D-muramoyl-L-alanyl-D-glutamate + meso-2,6-diaminopimelate + ATP = UDP-N-acetyl-alpha-D-muramoyl-L-alanyl-gamma-D-glutamyl-meso-2,6-diaminopimelate + ADP + phosphate + H(+) [RHEA:23676]
Member: peptidoglycan glycosyltransferase (EC 2.4.99.28). Genes: mrcB (FEM01_21300, A0A5R8YMF5), rodA (FEM01_21065, A0A5R8YP78), pbpC (FEM01_20170, A0A5R8YQN8), mtgA (FEM01_16080, A0A5R8YXH8), FEM01_15965 (A0A5R8YZI6), ftsW (FEM01_13090, A0A5R8Z376)
  [GlcNAc-(1->4)-Mur2Ac(oyl-L-Ala-gamma-D-Glu-L-Lys-D-Ala-D-Ala)](n)-di-trans,octa-cis-undecaprenyl diphosphate + beta-D-GlcNAc-(1->4)-Mur2Ac(oyl-L-Ala-gamma-D-Glu-L-Lys-D-Ala-D-Ala)-di-trans,octa-cis-undecaprenyl diphosphate = [GlcNAc-(1->4)-Mur2Ac(oyl-L-Ala-gamma-D-Glu-L-Lys-D-Ala-D-Ala)](n+1)-di-trans,octa-cis-undecaprenyl diphosphate + di-trans,octa-cis-undecaprenyl diphosphate + H(+) [RHEA:23708]
Member: UDP-N-acetylmuramoyl-tripeptide--D-alanyl-D-alanine ligase (EC 6.3.2.10). Genes: murF (FEM01_13075, A0A5R8Z4R3)
  D-alanyl-D-alanine + UDP-N-acetyl-alpha-D-muramoyl-L-alanyl-gamma-D-glutamyl-meso-2,6-diaminopimelate + ATP = UDP-N-acetyl-alpha-D-muramoyl-L-alanyl-gamma-D-glutamyl-meso-2,6-diaminopimeloyl-D-alanyl-D-alanine + ADP + phosphate + H(+) [RHEA:28374]
Member: phospho-N-acetylmuramoyl-pentapeptide-transferase (EC 2.7.8.13). Genes: mraY (FEM01_13080, A0A5R8Z2U6)
  UDP-N-acetyl-alpha-D-muramoyl-L-alanyl-gamma-D-glutamyl-meso-2,6-diaminopimeloyl-D-alanyl-D-alanine + di-trans,octa-cis-undecaprenyl phosphate = di-trans,octa-cis-undecaprenyl diphospho-N-acetyl-alpha-D-muramoyl-L-alanyl-D-glutamyl-meso-2,6-diaminopimeloyl-D-alanyl-D-alanine + UMP [RHEA:28386]
Member: undecaprenyldiphospho-muramoylpentapeptide beta-N-acetylglucosaminyltransferase (EC 2.4.1.227). Genes: murG (FEM01_13095, A0A5R8Z3F8)
  di-trans,octa-cis-undecaprenyl diphospho-N-acetyl-alpha-D-muramoyl-L-alanyl-D-glutamyl-meso-2,6-diaminopimeloyl-D-alanyl-D-alanine + UDP-N-acetyl-alpha-D-glucosamine = di-trans,octa-cis-undecaprenyl diphospho-[N-acetyl-alpha-D-glucosaminyl-(1->4)]-N-acetyl-alpha-D-muramoyl-L-alanyl-D-glutamyl-meso-2,6-diaminopimeloyl-D-alanyl-D-alanine + UDP + H(+) [RHEA:31227]
Other members. Genes: FEM01_21080 (A0A5R8YN74), mrdA (FEM01_21060, A0A5R8YNT1), FEM01_18310 (A0A5R8YUL7), ftsI (FEM01_13065, A0A5R8Z455), murJ (FEM01_12185, A0A5R8Z4U8), FEM01_07250 (A0A5R8ZBV2), mrdA (FEM01_04560, A0A5R8ZK02)
